Pentose phosphate pathway in Nocardioides JS614

Genome GCF_000015265.1 (Actinomycetota); 6 of 8 orthologous groups present.

- Zwf, Glucose-6-phosphate dehydrogenase (COG0364; EC 1.1.1.49): NOCA_RS14340 (WP_011755982.1, 516 aa), NOCA_RS24375 (WP_011757951.1, 482 aa)
- Pgl, 6-phosphogluconolactonase (COG0363; EC 3.1.1.31): NOCA_RS14330 (WP_011755980.1, 241 aa), NOCA_RS24160 (WP_011757909.1, 261 aa)
- Rpe, Ribulose-5-phosphate 3-epimerase (COG0036; EC 5.1.3.1): NOCA_RS13855 (WP_011755891.1, 220 aa)
- RpiB, Ribose 5-phosphate isomerase B (COG0698; EC 5.3.1.6): NOCA_RS19120 (WP_011756916.1, 162 aa)
- TktA, Transketolase (COG0021; EC 2.2.1.1): NOCA_RS14355 (WP_041546552.1, 705 aa)
- TalB, Transaldolase (COG0176; EC 2.2.1.2): NOCA_RS00835 (WP_049774163.1, 368 aa), NOCA_RS07360 (WP_011754637.1, 371 aa), NOCA_RS14350 (WP_011755984.1, 370 aa)
Not found in this genome: Gnd (COG0362), RpiA (COG0120)
